RNA processing > RNA modification > tRNA methylation > TRM8-TRM82 tRNA guanosine-methyltransferase complex
Quercus lobata, MapMan bin assignment (PLAZA 5.0)

Identifier: 16.5.7.3
Parent bin: RNA processing > RNA modification > tRNA methylation
Child terms with annotated genes: RNA processing > RNA modification > tRNA methylation > TRM8-TRM82 tRNA guanosine-methyltransferase complex > component TRM8 (1); RNA processing > RNA modification > tRNA methylation > TRM8-TRM82 tRNA guanosine-methyltransferase complex > component TRM82 (1)

RNA processing > RNA modification > tRNA methylation > TRM8-TRM82 tRNA guanosine-methyltransferase complex > component TRM8 (1):
LOC115972636

RNA processing > RNA modification > tRNA methylation > TRM8-TRM82 tRNA guanosine-methyltransferase complex > component TRM82 (1):
QL12p021024
